One subsystem of AGORA2 Aeromonas caviae FDAARGOS 75, a genome-scale metabolic model of Aeromonas caviae FDAARGOS 75, version 2.01: 12 reactions and 14 genes.

- L-alanine + Water + Nicotinamide adenine dinucleotide <=> proton + Nicotinamide adenine dinucleotide - reduced + Ammonium + Pyruvate in the cytosol. Alanine dehydrogenase (EC 1.4.1.1), encoded by Aeromonas_caviae_FDAARGOS_75__.RAST.CDS.3178.
- 2-methyl-3-oxopropanoate + L-alanine <=> (S)-3-aminoisobutyric acid + Pyruvate in the cytosol. ala-L[c]:3-oxopropanoate aminotransferase (EC 2.6.1.18), encoded by Aeromonas_caviae_FDAARGOS_75__.RAST.CDS.946 or Aeromonas_caviae_FDAARGOS_75__.RAST.CDS.618.
- L-alanine <=> D-alanine in the cytosol. Alanine Racemase (EC 5.1.1.1), encoded by Aeromonas_caviae_FDAARGOS_75__.RAST.CDS.3440 or Aeromonas_caviae_FDAARGOS_75__.RAST.CDS.1758.
- 2 D-alanine + ATP => ADP + D-Alanyl-D-alanine + proton + hydrogenphosphate in the cytosol. D-alanine--D-alanine ligase (EC 6.3.2.4), no gene assigned.
- D-alanine + Flavin adenine dinucleotide oxidized + Water => Flavin adenine dinucleotide reduced + Ammonium + Pyruvate in the cytosol. D-Amino acid dehydrogenase (EC 1.4.99.1), encoded by Aeromonas_caviae_FDAARGOS_75__.RAST.CDS.2705.
- N(omega)-(L-Arginino)succinate <=> L-arginine + Fumarate in the cytosol. Argininosuccinate Lyase (EC 4.3.2.1), encoded by Aeromonas_caviae_FDAARGOS_75__.RAST.CDS.186.
- L-aspartate + ATP + L-citrulline => AMP + N(omega)-(L-Arginino)succinate + proton + Diphosphate in the cytosol. Argininosuccinate Synthase (EC 6.3.4.5), encoded by Aeromonas_caviae_FDAARGOS_75__.RAST.CDS.187.
- L-aspartate + ATP + L-glutamine + Water => AMP + L-asparagine + L-glutamate + proton + Diphosphate in the cytosol. Asparagine Synthase (Glutamine-Hydrolysing) (EC 6.3.5.4), encoded by Aeromonas_caviae_FDAARGOS_75__.RAST.CDS.2549.
- L-asparagine + Water => L-aspartate + Ammonium in the cytosol. L-Asparagine Amidohydrolase / Cyanoamino Acid Metabolism / Nitrogen Metabolism Ec:3.5.1.1 Ec:3.5.1.38, encoded by Aeromonas_caviae_FDAARGOS_75__.RAST.CDS.284.
- L-aspartate + ATP + Ammonium => AMP + L-asparagine + proton + Diphosphate in the cytosol. asparagine synthetase (EC 6.3.1.1), encoded by Aeromonas_caviae_FDAARGOS_75__.RAST.CDS.1020.
- L-aspartate => Fumarate + Ammonium in the cytosol. L-aspartase (EC 4.3.1.1), encoded by Aeromonas_caviae_FDAARGOS_75__.RAST.CDS.1495.
- 2-Oxoglutarate + L-aspartate <=> L-glutamate + Oxaloacetate in the cytosol. Aspartate Transaminase (EC 2.6.1.1), encoded by Aeromonas_caviae_FDAARGOS_75__.RAST.CDS.3229 or Aeromonas_caviae_FDAARGOS_75__.RAST.CDS.2371.

Subsystem: Alanine and aspartate metabolism